Pathway: Virion - Lassa virus and SFTS virus - Symphalangus syndactylus (siamang)
KEGG pathway ssyn03273
Organism: Symphalangus syndactylus (siamang) (Eukaryotes > Animals > Mammals > Primates)
Derived from the reference map by orthology, which does not show that the pathway is active here.
Class: Genetic Information Processing > Information processing in viruses

[Genes]
- DAG1 (129481702): dystroglycan 1 [K06265]
- TFRC (129467855): transferrin receptor [K06503]
- LAMP1 (129464120): (RefSeq) lysosome-associated membrane glycoprotein 1 isoform X1 [K06528]
- LAMP2 (129476420): (RefSeq) lysosome-associated membrane glycoprotein 2 isoform X1 [K06528]
- CD209 (129461243): (RefSeq) CD209 antigen isoform X1 [K06563]
- CLEC4M (129461245): (RefSeq) C-type lectin domain family 4 member M isoform X1 [K06563]
- 129461247: LOW QUALITY PROTEIN: CD209 antigen-like protein 2 [K06563]
- NRP2 (129488319): (RefSeq) neuropilin-2 isoform X5 [K06819]
- MYH14 (129459840): myosin heavy chain 9/10/11/14 [K10352]
- MYH9 (129467987): myosin heavy chain 9/10/11/14 [K10352]
- MYH11 (129468178): myosin heavy chain 9/10/11/14 [K10352]
- MYH10 (129470587): myosin heavy chain 9/10/11/14 [K10352]
- PCDH20 (129463961): protocadherin delta 1 [K16498]
- PCDH9 (129464178): protocadherin delta 1 [K16498]
- PCDH7 (129464983): protocadherin delta 1 [K16498]
- PCDH11X (129475672): protocadherin delta 1 [K16498]
- PCDH1 (129486237): protocadherin delta 1 [K16498]
